Vibrio cholerae RIMD 2214301
============================

Carbohydrate-active enzymes of this genome, by CAZy family (locus or protein name [GenBank protein]).
Taxonomy ID: 666
Lineage: cellular organisms; Bacteria; Pseudomonadati; Pseudomonadota; Gammaproteobacteria; Vibrionales; Vibrionaceae; Vibrio
Glycoside Hydrolases (GH) in 36 proteins; GlycosylTransferases (GT) in 29 proteins; Polysaccharide Lyases (PL) in 1 proteins; Carbohydrate Esterases (CE) in 4 proteins; Auxiliary Activitys (AA) in 2 proteins; Carbohydrate-Binding Modules (CBM) in 19 proteins

GH1
  VCSRO63_1314 (BglA) (fragment) [BCK24457.1]
GH2
  VCSRO63_0573 (LacZ) [BCK23739.1]
GH3
  VCSRO63_2057 (NagZ) [BCK25185.1]
GH4
  VCSRO63_1530 (LicH) [BCK24673.1]
GH9
  VCSRO63_2133 [BCK25259.1]
GH13
  VCSRO63_1884 (TreA) [BCK25018.1]
  VCSRO63_2839 (TaM) [BCK25899.1]
  VCSRO63_3365 (MalS) [BCK26421.1]
GH18+CBM5
  VCSRO63_1731 [BCK24870.1]
  VCSRO63_2645 (ChiA) [BCK25705.1]
GH19+CBM5
  VCSRO63_1983 [BCK25116.1]
GH20
  VCSRO63_0680 (ChB) [BCK23845.1]
  VCSRO63_2135 [BCK25261.1]
GH23
  VCSRO63_1922 (MltF) [BCK25056.1]
  VCSRO63_2288 (MltC) [BCK25405.1]
  VCSRO63_2050 (SlT) [BCK25178.1]
GH23+CBM50+CBM50+CBM50
  VCSRO63_0662 (MltD) [BCK23828.1]
GH24
  VCSRO63_0742 (RrrD) [BCK23907.1]
GH32
  VCSRO63_3185 (ScrB) [BCK26244.1]
GH36
  VCSRO63_1184 (GalA) [BCK24329.1]
GH73
  VCSRO63_0705 (FlgJ) [BCK23870.1]
GH77
  VCSRO63_2633 (MalQ) [BCK25693.1]
GH94
  VCSRO63_2136 (ChbP) [BCK25262.1]
GH102
  VCSRO63_0592 (MltA) [BCK23758.1]
GH103
  VCSRO63_0988 (MltB) [BCK24135.1]
GH108
  VCSRO63_3415 [BCK26471.1]
GH186
  VCSRO63_1526 (MdoG) [BCK24669.1]
GHnc
  VCSRO63_1391 [BCK24534.1]
  VCSRO63_2841 [BCK25901.1]
  VCSRO63_0928 (MltG) [BCK24075.1]
  VCSRO63_1847 (RlpA) [BCK24985.1]
GT1
  VCSRO63_0433 [BCK23599.1]
GT2
  VCSRO63_2535 (SunS) [BCK25612.1]
  VCSRO63_1527 (OpgH) [BCK24670.1]
GT4
  VCSRO63_2508 (CotsA) [BCK25585.1]
  VCSRO63_1873 (BshA) [BCK25011.1]
  VCSRO63_2507 (KanE) [BCK25584.1]
  VCSRO63_2516 (Msha_2) (fragment) [BCK25593.1]
  VCSRO63_1868 (Msha_1) [BCK25006.1]
  ORF [BCN21126.1]
  ORF [BCN21127.1]
  ORF [BCN21118.1]
GT4+CE4
  VCSRO63_2524 (XynD) [BCK25601.1]
GT5
  VCSRO63_1147 (GlgA) [BCK24292.1]
GT8
  VCSRO63_2533 (Gspa_2) [BCK25610.1]
GT9
  VCSRO63_2527 (Rfaf_1) [BCK25604.1]
  VCSRO63_2536 (Rfaf_2) [BCK25613.1]
  VCSRO63_2534 (RfaQ) [BCK25611.1]
GT19
  VCSRO63_0653 (LpxB) [BCK23819.1]
GT25
  VCSRO63_2531 (Lex1) [BCK25608.1]
GT26
  VCSRO63_1866 (TagA) [BCK25004.1]
GT28
  VCSRO63_0515 (MurG) [BCK23681.1]
GT30
  VCSRO63_2529 (WaaA) [BCK25606.1]
GT32
  VCSRO63_2528 [BCK25605.1]
GT35
  VCSRO63_2632 (MalP) [BCK25692.1]
GT51
  VCSRO63_0284 (MrcA) [BCK23458.1]
  VCSRO63_2146 (MrcB) [BCK25272.1]
GT119
  VCSRO63_0514 (FtsW) [BCK23680.1]
  VCSRO63_1846 (MrdB) [BCK24984.1]
GT121
  VCSRO63_2526 [BCK25603.1]
PLnc
  VCSRO63_1864 [BCK25002.1]
CE4+CBM12+CBM12
  VCSRO63_1534 (DeaA) [BCK24677.1]
CE9
  VCSRO63_1805 (NagA) [BCK24943.1]
CE11
  VCSRO63_0520 (LpxC) [BCK23686.1]
AA10+CBM5
  VCSRO63_2745 (CbpD) [BCK25805.1]
AA10+CBM73
  VCSRO63_3323 (GbpA) [BCK26379.1]
CBM5+CBM73+GH18
  VCSRO63_0991 (ChiD) [BCK24138.1]
CBM5+GH18
  VCSRO63_3224 [BCK26283.1]
CBM41+CBM41+CBM48+GH13
  VCSRO63_0223 (PulA) [BCK23397.1]
CBM48+GH13
  VCSRO63_2634 (GlgB) [BCK25694.1]
  VCSRO63_3585 (GlgX) [BCK26641.1]
CBM50
  VCSRO63_2215 (NlpD) [BCK25333.1]
  VCSRO63_0060 [BCK23252.1]
  VCSRO63_2671 (YcfS) [BCK25731.1]
  VCSRO63_2689 (MepM) [BCK25749.1]
CBM50+CBM50+CBM50
  VCSRO63_2409 (AmiB) [BCK25505.1]